Regulon: Phvul.009G137000 targets (part 2 of 2)
Species: Phaseolus vulgaris
Database: PlantRegMap
Method: promoter scan with the factor's binding motif, no further support

Genes with the motif in their promoter, continued:
Phvul.005G134100, Phvul.001G265600, Phvul.002G296400, Phvul.005G029300, Phvul.004G046500, Phvul.001G104400, Phvul.011G022500, Phvul.005G029900, Phvul.003G255000, Phvul.001G210500, Phvul.005G051600, Phvul.007G227500, Phvul.008G221100, Phvul.007G194500, Phvul.007G241700, Phvul.008G001500, Phvul.002G146200, Phvul.005G143400, Phvul.007G162900, Phvul.011G100000, Phvul.006G156300, Phvul.006G060200, Phvul.009G244300, Phvul.009G190600, Phvul.001G087000,
Phvul.001G017800, Phvul.002G300800, Phvul.001G207200, Phvul.008G192600, Phvul.011G124300, Phvul.007G221500, Phvul.005G147400, Phvul.005G166900, Phvul.004G125200, Phvul.001G135600, Phvul.002G123700, Phvul.008G025000, Phvul.011G088300, Phvul.010G059900, Phvul.005G105900, Phvul.002G262400, Phvul.009G172000, Phvul.001G010200, Phvul.003G005900, Phvul.006G119600, Phvul.001G052000, Phvul.010G079000, Phvul.003G167800, Phvul.007G115700, Phvul.001G129400,
Phvul.007G263200, Phvul.007G200900, Phvul.001G162700, Phvul.011G010500, Phvul.005G030600, Phvul.009G017800, Phvul.007G001300, Phvul.005G051200, Phvul.009G187600, Phvul.011G075100, Phvul.007G274200, Phvul.001G023900, Phvul.008G125500, Phvul.006G136900, Phvul.005G170100, Phvul.008G004300, Phvul.002G285600, Phvul.002G022400, Phvul.008G245200, Phvul.008G180700, Phvul.002G150900, Phvul.008G011100, Phvul.004G005400, Phvul.001G178000, Phvul.006G203400,
Phvul.006G128500, Phvul.010G085400, Phvul.007G209700, Phvul.001G216700, Phvul.004G100400, Phvul.004G167700, Phvul.003G232000, Phvul.004G102600, Phvul.003G130900, Phvul.010G107100, Phvul.002G268600, Phvul.011G013000, Phvul.010G055400, Phvul.010G001600, Phvul.009G139400, Phvul.L008500, Phvul.003G092100, Phvul.011G055200, Phvul.002G101700, Phvul.008G147300, Phvul.004G060500, Phvul.007G074600, Phvul.009G200800, Phvul.003G031800, Phvul.011G077000,
Phvul.007G187600, Phvul.006G198900, Phvul.008G018300, Phvul.010G071200, Phvul.002G232500, Phvul.001G044300, Phvul.005G038300, Phvul.008G233800, Phvul.007G044500, Phvul.010G001100, Phvul.008G142000, Phvul.010G020600, Phvul.009G028100, Phvul.008G261700, Phvul.010G138700, Phvul.001G156300, Phvul.005G046500, Phvul.008G044800, Phvul.001G020400, Phvul.002G281600, Phvul.001G222900, Phvul.008G113000, Phvul.002G028500, Phvul.003G240100, Phvul.007G095300,
Phvul.005G098600, Phvul.003G189700, Phvul.008G281900, Phvul.003G154600, Phvul.002G049300, Phvul.003G234100, Phvul.002G300200, Phvul.005G084800, Phvul.004G045300, Phvul.010G114100, Phvul.003G147700, Phvul.005G012200, Phvul.001G249700, Phvul.006G029700, Phvul.010G102600, Phvul.003G021600, Phvul.003G233300, Phvul.002G181600, Phvul.007G225900, Phvul.008G219100, Phvul.007G021500, Phvul.008G164700, Phvul.008G004000, Phvul.006G100300, Phvul.011G025800,
Phvul.001G033300, Phvul.007G077300, Phvul.008G257700, Phvul.011G175600, Phvul.003G107500, Phvul.004G001300, Phvul.007G082400, Phvul.001G100600, Phvul.011G105000, Phvul.003G063200, Phvul.003G171200, Phvul.001G130400, Phvul.010G079600, Phvul.003G082400, Phvul.005G143000, Phvul.005G127300, Phvul.007G146700, Phvul.009G094700, Phvul.002G181900, Phvul.004G174900, Phvul.001G138200, Phvul.006G178100, Phvul.003G177500, Phvul.002G018100, Phvul.003G296100,
Phvul.009G069900, Phvul.010G071600, Phvul.010G078100, Phvul.001G253700, Phvul.009G239100, Phvul.008G292300, Phvul.009G255100, Phvul.008G151300, Phvul.007G141800, Phvul.003G134500, Phvul.009G025400, Phvul.002G289600, Phvul.005G104900, Phvul.007G124000, Phvul.001G061600, Phvul.008G193600, Phvul.005G138100, Phvul.008G033400, Phvul.009G063100, Phvul.002G332200, Phvul.006G036800, Phvul.006G184100, Phvul.007G139500, Phvul.005G086300, Phvul.004G108200,
Phvul.009G008900, Phvul.009G173100, Phvul.005G179900, Phvul.009G088400, Phvul.002G290400, Phvul.001G114700, Phvul.007G136900, Phvul.004G105700, Phvul.009G186600, Phvul.005G041300, Phvul.010G052600, Phvul.003G191800, Phvul.003G118700, Phvul.007G130300, Phvul.010G025600, Phvul.011G190700, Phvul.007G092700, Phvul.005G162700, Phvul.009G199900, Phvul.008G189100, Phvul.003G280400, Phvul.007G154800, Phvul.001G003900, Phvul.008G117900, Phvul.009G159700,
Phvul.001G076400, Phvul.010G113000, Phvul.006G157800, Phvul.008G008100, Phvul.007G225200, Phvul.003G250200, Phvul.003G226600, Phvul.008G030400, Phvul.005G025800, Phvul.001G268300, Phvul.008G140900, Phvul.002G015200, Phvul.008G241800, Phvul.009G065700, Phvul.007G264800, Phvul.003G132900, Phvul.010G157900, Phvul.003G151000, Phvul.006G174500, Phvul.011G004800, Phvul.006G186200, Phvul.004G094500, Phvul.009G219800, Phvul.003G041000, Phvul.010G087200,
Phvul.008G148400, Phvul.009G032800, Phvul.011G145400, Phvul.009G155600, Phvul.009G145100, Phvul.009G220400, Phvul.003G108000, Phvul.009G196400, Phvul.009G178600, Phvul.008G165800, Phvul.002G217200, Phvul.005G056100, Phvul.006G148000, Phvul.005G184600, Phvul.010G152500, Phvul.003G206400, Phvul.002G057000, Phvul.005G185300, Phvul.006G154000, Phvul.003G116100, Phvul.002G074100, Phvul.001G013000, Phvul.007G269900, Phvul.007G038700, Phvul.006G001600,
Phvul.008G175300, Phvul.011G166800, Phvul.009G145000, Phvul.002G186200, Phvul.004G155500, Phvul.008G002500, Phvul.011G063400, Phvul.005G156400, Phvul.003G163000, Phvul.003G267200, Phvul.011G029800, Phvul.004G139000, Phvul.002G333800, Phvul.008G158400, Phvul.008G038900, Phvul.004G143500, Phvul.007G184900, Phvul.008G183600, Phvul.008G287900, Phvul.002G270300, Phvul.007G032100, Phvul.003G065700, Phvul.007G104300, Phvul.002G030900, Phvul.003G092000,
Phvul.001G174900, Phvul.005G178900, Phvul.002G086800, Phvul.009G048600, Phvul.008G226400, Phvul.001G083600, Phvul.003G265800, Phvul.007G249600, Phvul.009G062700, Phvul.003G235000, Phvul.003G254600, Phvul.003G220100, Phvul.004G004200, Phvul.008G135700, Phvul.002G170800, Phvul.007G030800, Phvul.007G162400, Phvul.003G251600, Phvul.001G077300, Phvul.005G164800, Phvul.008G131100, Phvul.003G059100, Phvul.008G189500, Phvul.003G190600, Phvul.005G099800,
Phvul.007G129600, Phvul.009G007100, Phvul.005G069700, Phvul.002G319500, Phvul.011G090300, Phvul.009G040700, Phvul.002G331800, Phvul.002G101800, Phvul.007G122400, Phvul.001G172600, Phvul.006G139400, Phvul.003G009200, Phvul.005G107100, Phvul.007G023800, Phvul.004G108300, Phvul.005G096700, Phvul.010G141900, Phvul.002G160400, Phvul.003G017800, Phvul.001G198300, Phvul.009G104800, Phvul.002G223400, Phvul.010G100400, Phvul.L001400, Phvul.007G124900,
Phvul.008G120900, Phvul.002G306100, Phvul.009G092900, Phvul.007G127900, Phvul.002G071000, Phvul.004G075600, Phvul.002G031800, Phvul.009G132300, Phvul.007G057100, Phvul.011G056300, Phvul.001G234700, Phvul.009G028600, Phvul.009G151200, Phvul.008G272000, Phvul.007G198200, Phvul.008G292200, Phvul.006G190600, Phvul.008G284600, Phvul.011G139900, Phvul.003G097200, Phvul.011G076900, Phvul.004G005200, Phvul.005G126800, Phvul.002G203900, Phvul.001G081900,
Phvul.002G305600, Phvul.001G022700, Phvul.010G133600, Phvul.011G157500, Phvul.008G012400, Phvul.003G242200, Phvul.011G148300, Phvul.003G072300, Phvul.002G112000, Phvul.007G125300, Phvul.003G094800, Phvul.002G212000, Phvul.002G291500, Phvul.003G278900, Phvul.007G114400, Phvul.008G285500, Phvul.002G155400, Phvul.009G115700, Phvul.004G163300, Phvul.004G008600, Phvul.002G178400, Phvul.003G206900, Phvul.002G099000, Phvul.005G184400, Phvul.005G149600,
Phvul.010G156500, Phvul.006G018400, Phvul.003G254700, Phvul.008G108200, Phvul.010G060300, Phvul.001G099100, Phvul.010G059800, Phvul.008G209200, Phvul.009G013900, Phvul.001G165600, Phvul.001G251100, Phvul.002G126700, Phvul.002G220200, Phvul.007G052800, Phvul.002G229800, Phvul.008G263400, Phvul.009G219000, Phvul.011G064200, Phvul.005G110800, Phvul.001G198700, Phvul.003G121000, Phvul.003G160800, Phvul.009G172600, Phvul.001G044200, Phvul.008G224300,
Phvul.007G012800, Phvul.009G251300, Phvul.011G135200, Phvul.007G203700, Phvul.011G205700, Phvul.008G293100, Phvul.009G121600, Phvul.001G047600, Phvul.009G041900, Phvul.001G188500, Phvul.002G166700, Phvul.005G154000, Phvul.004G158200, Phvul.001G034900, Phvul.004G039600, Phvul.009G077700, Phvul.009G087300, Phvul.008G111000, Phvul.007G150800, Phvul.007G213100, Phvul.011G125500, Phvul.003G088700, Phvul.007G071700, Phvul.004G172600, Phvul.003G114000,
Phvul.008G134800, Phvul.004G166600, Phvul.008G129400, Phvul.001G262400, Phvul.001G079100, Phvul.009G215100, Phvul.003G291200, Phvul.001G233600, Phvul.009G228500, Phvul.011G172000, Phvul.001G131400, Phvul.008G265300, Phvul.002G165900, Phvul.003G138400, Phvul.003G121400, Phvul.005G074800, Phvul.001G010000, Phvul.007G197100, Phvul.001G167700, Phvul.001G194800, Phvul.001G135400, Phvul.011G076000, Phvul.003G262500, Phvul.005G176900, Phvul.001G245100,
Phvul.009G216500, Phvul.003G110800, Phvul.003G147600, Phvul.009G070700, Phvul.011G009600, Phvul.008G006800, Phvul.001G177600, Phvul.005G084700, Phvul.009G067600, Phvul.002G024800, Phvul.011G076400, Phvul.003G154400, Phvul.010G075500, Phvul.005G158900, Phvul.011G172400, Phvul.009G045600, Phvul.008G019000, Phvul.003G057400, Phvul.001G071900, Phvul.006G217800, Phvul.006G076500, Phvul.004G150100, Phvul.006G028000, Phvul.003G171900, Phvul.001G137900,
Phvul.008G116000, Phvul.003G263000, Phvul.008G047000, Phvul.008G159600, Phvul.001G132600, Phvul.009G084700, Phvul.011G157100, Phvul.007G111200, Phvul.007G175000, Phvul.007G229900, Phvul.003G113000, Phvul.007G115800, Phvul.003G166700, Phvul.011G002000, Phvul.007G119200, Phvul.004G086900, Phvul.007G098800, Phvul.011G005700, Phvul.001G149800, Phvul.001G158900, Phvul.003G261700, Phvul.003G213700, Phvul.001G003000, Phvul.005G137100, Phvul.001G090000,
Phvul.006G141500, Phvul.007G022700, Phvul.004G121600, Phvul.010G111300, Phvul.009G199200, Phvul.005G112100, Phvul.006G209300, Phvul.011G171300, Phvul.005G030700, Phvul.005G098700, Phvul.009G097200, Phvul.002G072700, Phvul.007G040300, Phvul.009G164600, Phvul.001G251200, Phvul.002G118500, Phvul.001G243600, Phvul.007G010600, Phvul.011G006100, Phvul.009G115200, Phvul.011G020600, Phvul.007G185100, Phvul.002G065100, Phvul.007G039400, Phvul.002G044200,
Phvul.003G002600, Phvul.002G320100, Phvul.009G151800, Phvul.006G125200, Phvul.007G005100, Phvul.004G096400, Phvul.007G231000, Phvul.009G141600, Phvul.006G029800, Phvul.007G213000, Phvul.002G108100, Phvul.001G255800, Phvul.009G137800, Phvul.004G086700, Phvul.003G074400, Phvul.008G008600, Phvul.003G067000, Phvul.007G109600, Phvul.008G092100, Phvul.011G189900, Phvul.002G306600, Phvul.010G141400, Phvul.004G128000, Phvul.002G269900, Phvul.010G024300,
Phvul.005G155900, Phvul.002G135800, Phvul.007G192200, Phvul.007G043400, Phvul.003G095600, Phvul.011G035400, Phvul.005G114100, Phvul.010G060400, Phvul.008G180800, Phvul.002G200500, Phvul.003G074200, Phvul.010G120300, Phvul.001G169400, Phvul.001G134800, Phvul.001G245400, Phvul.001G035300, Phvul.006G179200, Phvul.001G251000, Phvul.001G155800, Phvul.010G113300, Phvul.009G106100, Phvul.002G320700, Phvul.009G040000, Phvul.008G198200, Phvul.002G241400,
Phvul.008G171600, Phvul.008G131500, Phvul.007G175500, Phvul.003G027300, Phvul.002G229400, Phvul.001G056300, Phvul.011G006700, Phvul.001G075400, Phvul.002G108200, Phvul.003G113100, Phvul.010G091200, Phvul.001G216600, Phvul.003G175200, Phvul.008G042700, Phvul.011G201300, Phvul.003G211200, Phvul.003G095900, Phvul.009G114600, Phvul.006G196400, Phvul.010G019300, Phvul.005G184500, Phvul.002G297700, Phvul.006G169200, Phvul.009G050000, Phvul.001G118200,
Phvul.007G051000, Phvul.007G105800, Phvul.001G122500, Phvul.002G185800, Phvul.010G081400, Phvul.007G014400, Phvul.001G173300, Phvul.006G115800, Phvul.008G280500, Phvul.011G202600, Phvul.011G121400, Phvul.006G021700, Phvul.008G240100, Phvul.002G035000, Phvul.005G038900, Phvul.001G079500, Phvul.011G175900, Phvul.010G054800, Phvul.002G266600, Phvul.007G124700, Phvul.005G062800, Phvul.006G208700, Phvul.008G045000, Phvul.005G035400, Phvul.010G024600,
Phvul.008G280200, Phvul.002G075300, Phvul.006G066400, Phvul.006G190800, Phvul.001G050200, Phvul.002G149000, Phvul.004G172700, Phvul.006G167600, Phvul.008G230800, Phvul.002G092000, Phvul.005G083300, Phvul.006G210000, Phvul.003G017200, Phvul.001G228900, Phvul.005G174600, Phvul.008G113900, Phvul.009G024200, Phvul.008G176200, Phvul.001G097100, Phvul.008G225400, Phvul.001G010600, Phvul.006G134900, Phvul.011G069200, Phvul.006G023800, Phvul.008G030100,
Phvul.009G050400, Phvul.007G184100, Phvul.004G060200, Phvul.002G164100, Phvul.008G216900, Phvul.003G017000, Phvul.010G020200, Phvul.008G137000, Phvul.006G031100, Phvul.007G031900, Phvul.008G008200, Phvul.004G156000, Phvul.003G263100, Phvul.002G009200, Phvul.006G116500, Phvul.004G178100, Phvul.008G033900, Phvul.003G261300, Phvul.003G072700, Phvul.008G281400, Phvul.006G023700, Phvul.L011500, Phvul.001G195900, Phvul.006G113500, Phvul.007G146100,
Phvul.009G079300, Phvul.003G098300, Phvul.008G223500, Phvul.010G062400, Phvul.007G039200, Phvul.002G252600, Phvul.004G084500, Phvul.005G119500, Phvul.003G181900, Phvul.008G093700, Phvul.002G158700, Phvul.010G135700, Phvul.008G288400, Phvul.005G167400, Phvul.002G145600, Phvul.009G212800, Phvul.006G062200, Phvul.011G033900, Phvul.007G093600, Phvul.007G031200, Phvul.002G069900, Phvul.002G333400, Phvul.006G174900, Phvul.011G046200, Phvul.009G240700,
Phvul.001G118800, Phvul.010G126800, Phvul.008G151400, Phvul.003G129400, Phvul.010G010200, Phvul.003G179000, Phvul.005G134500, Phvul.001G093100, Phvul.002G038100, Phvul.008G145500, Phvul.011G009700, Phvul.007G236800, Phvul.007G108700, Phvul.002G117000, Phvul.007G150000, Phvul.005G155400, Phvul.004G177700, Phvul.008G057100, Phvul.006G115000, Phvul.010G065700, Phvul.002G034700, Phvul.002G096900, Phvul.006G167000, Phvul.002G286600, Phvul.002G011300,
Phvul.005G184300, Phvul.002G298600, Phvul.003G269000, Phvul.004G170900, Phvul.004G116000, Phvul.007G191400, Phvul.007G040200, Phvul.005G142000, Phvul.008G118900, Phvul.008G222900, Phvul.008G199500, Phvul.001G102400, Phvul.011G003000, Phvul.003G212700, Phvul.001G157600, Phvul.003G073100, Phvul.011G002400, Phvul.002G142500, Phvul.003G242900, Phvul.006G188100, Phvul.001G108500, Phvul.007G253800, Phvul.009G140200, Phvul.004G177000, Phvul.003G194300,
Phvul.002G197900, Phvul.010G063900, Phvul.009G212900, Phvul.002G006500, Phvul.006G142300, Phvul.011G176700, Phvul.008G161700, Phvul.003G252200, Phvul.001G148900, Phvul.005G101500, Phvul.001G125700, Phvul.001G151900, Phvul.011G076200, Phvul.006G182200, Phvul.002G188000, Phvul.008G113700, Phvul.005G145100, Phvul.007G135800, Phvul.008G225700, Phvul.007G185300, Phvul.003G245800, Phvul.011G079100, Phvul.002G321400, Phvul.010G099800, Phvul.002G210300,
Phvul.005G089700, Phvul.006G053700, Phvul.002G173300, Phvul.005G062300, Phvul.010G080300, Phvul.002G197100, Phvul.006G088100, Phvul.003G134800, Phvul.002G095200, Phvul.006G097500, Phvul.008G127900, Phvul.006G220500, Phvul.008G118300, Phvul.002G035900, Phvul.001G219300, Phvul.002G027700, Phvul.002G210100, Phvul.002G055400, Phvul.002G197400, Phvul.006G147000, Phvul.011G120700, Phvul.002G324000, Phvul.008G081800, Phvul.001G204500, Phvul.002G196900,
Phvul.005G070500, Phvul.001G263100, Phvul.006G151200, Phvul.009G123700, Phvul.009G215800, Phvul.008G222600, Phvul.007G026600, Phvul.002G102700, Phvul.008G000900, Phvul.002G323900, Phvul.007G175400, Phvul.001G135300, Phvul.010G073100, Phvul.003G165100, Phvul.005G001900, Phvul.001G072200, Phvul.008G196100, Phvul.004G089900, Phvul.004G120900, Phvul.001G090800, Phvul.005G098000, Phvul.011G057300, Phvul.002G018200, Phvul.001G096100, Phvul.006G198300,
Phvul.009G225200, Phvul.010G076300, Phvul.006G199000, Phvul.002G082900, Phvul.001G007500, Phvul.007G152700, Phvul.003G165400, Phvul.008G036500, Phvul.006G207000, Phvul.011G030000, Phvul.006G022400, Phvul.001G021200, Phvul.010G064800, Phvul.005G084600, Phvul.003G257200, Phvul.010G035000, Phvul.009G004500, Phvul.005G052900, Phvul.005G092500, Phvul.003G033000, Phvul.003G134700, Phvul.007G222400, Phvul.008G087000, Phvul.003G036500, Phvul.010G147700,
Phvul.009G141800, Phvul.011G014600, Phvul.001G166000, Phvul.002G283800, Phvul.008G196900, Phvul.005G103200, Phvul.008G200900, Phvul.003G250700, Phvul.006G008100, Phvul.001G187100, Phvul.011G163200, Phvul.009G148700, Phvul.002G264800, Phvul.005G016200, Phvul.008G019800, Phvul.011G074200, Phvul.005G102800, Phvul.009G113800, Phvul.009G005000, Phvul.004G070200, Phvul.008G033200, Phvul.003G120800, Phvul.010G106300, Phvul.009G004600, Phvul.003G180900,
Phvul.007G017100, Phvul.008G231900, Phvul.003G002200, Phvul.008G249700, Phvul.004G001400, Phvul.009G230100, Phvul.007G207200, Phvul.003G131100, Phvul.011G006500, Phvul.002G311600, Phvul.007G011200, Phvul.003G266200, Phvul.003G030400, Phvul.009G224200, Phvul.007G079100, Phvul.010G120200, Phvul.010G115900, Phvul.011G118000, Phvul.010G019400, Phvul.007G089000, Phvul.011G161500, Phvul.011G068500, Phvul.006G097800, Phvul.008G225000, Phvul.005G102400,
Phvul.009G207400, Phvul.011G075500, Phvul.009G196700, Phvul.007G147000, Phvul.007G167500, Phvul.009G203200, Phvul.011G074400, Phvul.009G188100, Phvul.004G163200, Phvul.007G109400, Phvul.002G082500, Phvul.008G116100, Phvul.009G066000, Phvul.008G041800, Phvul.001G090500, Phvul.003G193000, Phvul.001G075800, Phvul.001G062400, Phvul.011G067600, Phvul.002G124000, Phvul.001G052400, Phvul.006G191700, Phvul.002G048100, Phvul.003G289700, Phvul.007G091800,
Phvul.002G262300, Phvul.011G091000, Phvul.006G014300, Phvul.001G028500, Phvul.005G167700, Phvul.004G042300, Phvul.008G276000, Phvul.009G017900, Phvul.006G028200, Phvul.006G002900, Phvul.003G080500, Phvul.011G119800, Phvul.009G155300, Phvul.002G131300, Phvul.009G158000, Phvul.005G081900, Phvul.007G260600, Phvul.009G039700, Phvul.006G115100, Phvul.005G076600, Phvul.010G062700, Phvul.006G007100, Phvul.005G180700, Phvul.009G253800, Phvul.001G115300,
Phvul.010G114800, Phvul.009G210700, Phvul.009G175100, Phvul.009G081100, Phvul.009G144500, Phvul.002G010800, Phvul.006G057400, Phvul.004G105900, Phvul.003G079000, Phvul.009G112700, Phvul.009G027500, Phvul.001G081100, Phvul.009G125900, Phvul.002G026700, Phvul.001G150400, Phvul.006G058700, Phvul.009G042200, Phvul.003G070500, Phvul.006G088500, Phvul.002G227000, Phvul.007G000800, Phvul.007G192500, Phvul.008G172800, Phvul.011G178500, Phvul.002G036900,
Phvul.007G070700, Phvul.009G116600, Phvul.001G061400, Phvul.002G013100, Phvul.002G274200, Phvul.007G149000, Phvul.004G144600, Phvul.009G091900, Phvul.011G046800, Phvul.004G075200, Phvul.005G079700, Phvul.003G060100, Phvul.008G258200, Phvul.006G077100, Phvul.009G078100, Phvul.007G110500, Phvul.001G187300, Phvul.007G093500, Phvul.011G132600, Phvul.003G236300, Phvul.002G185500, Phvul.005G156500, Phvul.002G272100, Phvul.003G229500, Phvul.001G074700,
Phvul.004G114600, Phvul.011G160400, Phvul.010G009000, Phvul.011G005100, Phvul.003G224800, Phvul.009G101700, Phvul.001G063500, Phvul.009G036000, Phvul.011G101500, Phvul.009G079200, Phvul.011G092100, Phvul.004G069100, Phvul.008G171800, Phvul.007G023400, Phvul.011G061200, Phvul.002G023600, Phvul.005G115100, Phvul.011G074700, Phvul.007G261700, Phvul.003G203700, Phvul.007G281000, Phvul.007G117300, Phvul.002G238300, Phvul.008G151000, Phvul.003G056700,
Phvul.011G095500, Phvul.001G243400
